C5-Branched dibasic acid metabolism - Gluconobacter frateurii
KEGG pathway gfa00660
Organism: Gluconobacter frateurii (Prokaryotes > Bacteria > Alphaproteobacteria > Gluconobacter)
Projected from a reference pathway through KEGG orthologs, so not all of it need apply to this organism.
Class: Metabolism > Carbohydrate metabolism

## Isoleucine biosynthesis, pyruvate => 2-oxobutanoate (module M00535, partly present)
1. Pyruvate => (R)-2-Methylmalate. Reaction R07399. No gene is listed for this step.
2. (R)-2-Methylmalate <=> 2-Methylmaleate. (R)-2-Methylmalate <=> 2-Methylmaleate + H2O (R03896, EC 4.2.1.35). Catalysed by 3-isopropylmalate/(R)-2-methylmalate dehydratase large subunit: leuC (MKW11_01030); 3-isopropylmalate/(R)-2-methylmalate dehydratase small subunit: leuD (MKW11_01025).
3. 2-Methylmaleate <=> D-erythro-3-Methylmalate. 2-Methylmaleate + H2O <=> D-erythro-3-Methylmalate (R03898, EC 4.2.1.35). Catalysed by 3-isopropylmalate/(R)-2-methylmalate dehydratase large subunit: leuC; 3-isopropylmalate/(R)-2-methylmalate dehydratase small subunit: leuD.
4. D-erythro-3-Methylmalate <=> 2-Oxobutanoate. 2-Oxobutanoate + CO2 + NADH + H+ <=> D-erythro-3-Methylmalate + NAD+ (R00994, EC 1.1.1.85). Catalysed by 3-isopropylmalate dehydrogenase: leuB (MKW11_01020).

## Further reactions
- Pyruvate => (S)-2-Acetolactate. (S)-2-Acetolactate + CO2 <=> 2 Pyruvate (R00226, EC 2.2.1.6). Catalysed by acetolactate synthase I/II/III large subunit: ilvB (MKW11_05840); acetolactate synthase I/III small subunit: ilvN (MKW11_05845).
